Lipopolysaccharide biosynthesis in Yersinia pseudotuberculosis IP 32953

Class: Bacterial outer membrane biogenesis. Proteins placed by automatic annotation (unreviewed entries).

Member: 3-deoxy-manno-octulosonate-8-phosphatase (EC 3.1.3.45). Genes: YPTB3522 (Q665J5)
  3-deoxy-alpha-D-manno-2-octulosonate-8-phosphate + H2O = 3-deoxy-alpha-D-manno-oct-2-ulosonate + phosphate [RHEA:11500]
Member: Kdo2-lipid IVA acyltransferase (EC 2.3.1.241). Genes: htrB (YPTB2490, Q669J4)
  an alpha-Kdo-(2->4)-alpha-Kdo-(2->6)-lipid IVA + a fatty acyl-[ACP] = an alpha-Kdo-(2->4)-alpha-Kdo-(2->6)-(acyl)-lipid IVA + holo-[ACP] [RHEA:69396]
Member: acyl-Kdo2-lipid IVA acyltransferase (EC 2.3.1.243). Genes: msbB (YPTB2046, Q66AT4)
  an alpha-Kdo-(2->4)-alpha-Kdo-(2->6)-(acyl)-lipid IVA + a fatty acyl-[ACP] = an alpha-Kdo-(2->4)-alpha-Kdo-(2->6)-lipid A + holo-[ACP] [RHEA:69400]
Member: Kdo2-lipid IVA palmitoleoyltransferase (EC 2.3.1.242). Genes: ddg (YPTB3597, Q665C1)
  an alpha-Kdo-(2->4)-alpha-Kdo-(2->6)-lipid IVA + a fatty acyl-[ACP] = an acyl-alpha-Kdo-(2->4)-alpha-Kdo-(2->6)-lipid IVA + holo-[ACP] [RHEA:74287]
Member: Kdo2-lipid A phosphotransferase (EC 2.7.4.29). Genes: lpxT (YPTB1310, Q66CU2)
  an alpha-Kdo-(2->4)-alpha-Kdo-(2->6)-lipid A + di-trans,octa-cis-undecaprenyl diphosphate = an alpha-D-Kdo-(2->4)-alpha-D-Kdo-(2->6)-lipid A 1-diphosphate + di-trans,octa-cis-undecaprenyl phosphate [RHEA:74291]
